Path2Models BMID000000140718: Reactions with no subsystem (part 6 of 6)
Organism: Acidovorax citrulli (strain AAC00-1)
809 reactions and 596 genes.

665. MNXR20632_i, EC 2.7.11.5
   a phosphorylated isocitrate dehydrogenase + ADP ⇌ an isocitrate dehydrogenase + ATP  (intracellular)
   Genes: MetaCyc_GI5W_4416_MONOMER

666. MNXR61487_i, EC 2.1.1.63
   a DNA containing 6-O-methylguanine + peptidyl-cysteine ⇌ DNA (without 6-O-methylguanine) + a protein-S-methyl-L-cysteine  (intracellular)
   Genes: MetaCyc_GI5W_2855_MONOMER

667. MNXR62919_i, EC 3.1.3.27
   H2O + phosphatidylglycerophosphate (1-octadecenoyl(9Z), 2-palmitoyl) ⇌ phosphate + 1-18:1-2-16:0-phosphatidylglycerol  (intracellular)
   Genes: MetaCyc_GI5W_431_MONOMER

668. MNXR63002_i
   2-Hydroxy-2,4-pentadienoate ⇌ (3Z)-2-oxopent-3-enoate  (intracellular)

669. D-arabinose-5-phosphate aldose-ketose-isomerase (MNXR300_i), EC 5.3.1.13
   D-arabinose 5-phosphate ⇌ D-ribulose 5-phosphate(2-)  (intracellular)
   Genes: MetaCyc_GI5W_4847_MONOMER

670. MNXR24494_i, EC 2.3.1.-
   a (R)-3-hydroxyarachidoyl-[acp] ⇌ a trans-eicos-2-enoyl-[acp] + H2O  (intracellular)

671. MNXR24194_i, EC 5.99.1.-
   a DNA segment ⇌ a DNA segment in reverse orientation  (intracellular)
   Genes: MetaCyc_GI5W_1660_MONOMER

672. RXN-14026
   CMP + H2O ⇌ cytidine + phosphate  (intracellular)
   Genes: MetaCyc_GI5W_4022_MONOMER

673. MNXR9198_i, EC 5.4.99.21
   a 23S rRNA pseudouridine2604 ⇌ a uridine2604 in 23S rRNA  (intracellular)
   Genes: MetaCyc_GI5W_1422_MONOMER or MetaCyc_GI5W_2315_MONOMER

674. MNXR62348_i, EC 3.4.16.4
   a peptidoglycan dimer (meso-diaminopimelate containing) + 2 H2O ⇌ a peptidoglycan with D,D cross-links (meso-diaminopimelate containing) + 2 D-alanine zwitterion + Undecaprenyl diphosphate  (intracellular)
   Genes: MetaCyc_GI5W_4630_MONOMER or MetaCyc_GI5W_332_MONOMER

675. MNXR62358_i, EC 3.4.16.4
   H(+) + a peptidoglycan with D,D cross-link (E. faecium) + 4 D-alanine zwitterion + Undecaprenyl diphosphate ⇌ 2 a peptidoglycan dimer (E. faeciums) + 3 H2O  (intracellular)
   Genes: MetaCyc_GI5W_4630_MONOMER or MetaCyc_GI5W_332_MONOMER

676. MNXR62357_i, EC 2.4.1.129
   H(+) + a peptidoglycan dimer (E. faeciums) + Undecaprenyl diphosphate ⇌ 2 N-acetylmuramoyl-L-alanyl-D-isoglutaminyl-N-(β-D-asparaginyl)-L-lysyl-D-alanyl-D-alanine-diphosphoundecaprenyl-N-acetylglucosamine  (intracellular)
   Genes: MetaCyc_GI5W_297_MONOMER or MetaCyc_GI5W_818_MONOMER or MetaCyc_GI5W_999_MONOMER

677. MNXR26737_i, EC 3.4.17.13
   H2O + L-alanyl-gamma-D-glutamyl-meso-diaminopimelate-D-alanine ⇌ L-alanyl-gamma-D-glutamyl-meso-diaminopimelate + D-alanine zwitterion  (intracellular)
   Genes: MetaCyc_GI5W_3116_MONOMER

678. UDP-N-acetylmuramoyl-L-alanyl-D-glutamyl-6-carboxy-L-lysyl-D-alanyl-D-alanine carboxypeptidase (MNXR60968_i), EC 3.4.17.8
   D-alanine zwitterion + UDP-N-acetylmuramoyl-L-alanyl-D-glutamyl-meso-2,6-diaminoheptanedioate-D-alanine(4-) ⇌ UDP-N-acetylmuramoyl-L-alanyl-D-glutamyl-6-carboxy-L-lysyl-D-alanyl-D-alanine + H2O  (intracellular)
   Genes: MetaCyc_GI5W_4630_MONOMER

679. MNXR21182_i
   4 H2O + 2 a peptidoglycan dimer (mycobacteria) ⇌ H(+) + a peptidoglycan with D,D cross-links (mycobacteria) + 4 D-alanine zwitterion + ω, mono-trans,octa-cis-decaprenyl diphosphate  (intracellular)

680. MNXR21372_i, EC 2.4.1.-
   H(+) + ω, mono-trans,octa-cis-decaprenyl diphosphate + a peptidoglycan dimer (mycobacteria) ⇌ 2 N-acetylglucosamine--N-acetylmuramyl-(pentapeptide) pyrophosphoryl-decaprenol  (intracellular)

681. MNXR21181_i
   4 H2O + 2 a peptidoglycan dimer (mycobacteria) ⇌ H(+) + a peptidoglycan with L,D cross-links (mycobacteria) + 4 D-alanine zwitterion + ω, mono-trans,octa-cis-decaprenyl diphosphate  (intracellular)

682. MNXR35070_i, EC 3.4.17.14
   D-alanine zwitterion + UDP-N-acetylmuramoyl-L-alanyl-γ-D-glutamyl-L-lysyl-D-alanine ⇌ UDP-N-acetylmuramoyl-L-alanyl-gamma-D-glutamyl-L-lysyl-D-alanyl-D-alanine(3-) + H2O  (intracellular)
   Genes: MetaCyc_GI5W_4630_MONOMER

683. MNXR26369_i, EC 6.3.2.10
   H(+) + UDP-N-acetylmuramoyl-L-alanyl-gamma-D-glutamyl-L-lysyl-D-alanyl-D-alanine(3-) + ADP + phosphate ⇌ ATP + D-alanyl-D-alanine + UDP-N-acetylmuramoyl-L-alanyl-D-gamma-glutamyl-L-lysine(3-)  (intracellular)
   Genes: MetaCyc_GI5W_820_MONOMER

684. MNXR62278_i, EC 3.4.16.4
   H(+) + a peptidoglycan with D,D cross-link (S. aureus) + 4 D-alanine zwitterion + Undecaprenyl diphosphate ⇌ 2 a peptidoglycan dimer (S. aureus) + 3 H2O  (intracellular)
   Genes: MetaCyc_GI5W_4630_MONOMER or MetaCyc_GI5W_332_MONOMER

685. MNXR62347_i, EC 2.4.1.129
   H(+) + a peptidoglycan dimer (S. aureus) + Undecaprenyl diphosphate ⇌ 2 undecaprenyldiphospho-N-acetyl-(N-acetylglucosaminyl)muramoyl-L-alanyl-D-isoglutaminyl-(glycyl)5-L-lysyl-D-alanyl-D-alanine  (intracellular)
   Genes: MetaCyc_GI5W_297_MONOMER or MetaCyc_GI5W_818_MONOMER or MetaCyc_GI5W_999_MONOMER

686. MNXR19855_i, EC 3.4.17.13
   D-alanine zwitterion + N-Acetyl-D-glucosaminyl-N-acetylmuramoyl-L-Ala-D-glutamyl-6-carboxy-L-lysine ⇌ N-Acetyl-D-glucosaminyl-N-acetylmuramoyl-L-Ala-D-glutamyl-6-carboxy-L-lysyl-D-alanine + H2O  (intracellular)
   Genes: MetaCyc_GI5W_3116_MONOMER

687. MNXR19851_i, EC 3.4.16.4
   D-alanine zwitterion + a N-acetylglucosamine--N-acetylmuramyl-(tetrapeptide) pyrophosphoryl-undecaprenol ⇌ a lipid II + H2O  (intracellular)
   Genes: MetaCyc_GI5W_4630_MONOMER or MetaCyc_GI5W_332_MONOMER

688. MNXR61525_i, EC 2.4.1.129
   undecaprenyldiphosphonato-N-acetyl-(N-acetylglucosaminyl)muramoyl-L-alanyl-gamma-D-glutamyl-L-lysyl-D-alanyl-D-alanine + peptidoglycan ⇌ peptidoglycan + Undecaprenyl diphosphate  (intracellular)
   Genes: MetaCyc_GI5W_297_MONOMER or MetaCyc_GI5W_818_MONOMER or MetaCyc_GI5W_999_MONOMER

689. MNXR62355_i, EC 2.4.1.129
   H(+) + a peptidoglycan dimer (tetrapeptide) + Undecaprenyl diphosphate ⇌ 2 N-acetylmuramoyl-L-alanyl-D-isoglutaminyl-N-(β-D-asparaginyl)-L-lysyl-D-alanine-diphosphoundecaprenyl-N-acetylglucosamine  (intracellular)
   Genes: MetaCyc_GI5W_297_MONOMER or MetaCyc_GI5W_818_MONOMER or MetaCyc_GI5W_999_MONOMER

690. MNXR63920_i, EC 2.4.1.129
   H(+) + a peptidoglycan dimer (meso-diaminopimelate containing) + Undecaprenyl diphosphate ⇌ 2 N-acetylmuramoyl-L-alanyl-D-glutamyl-meso-2,6-diaminopimelyl-D-alanyl-D-alanine-diphosphoundecaprenyl-N-acetylglucosamine  (intracellular)
   Genes: MetaCyc_GI5W_297_MONOMER or MetaCyc_GI5W_818_MONOMER or MetaCyc_GI5W_999_MONOMER

691. aryl-sulfate sulfohydrolase (MNXR59230_i), EC 3.1.6.1
   H(+) + phenol + sulfate ⇌ aryl sulfate + H2O  (intracellular)
   Genes: MetaCyc_GI5W_2221_MONOMER or MetaCyc_GI5W_4518_MONOMER or MetaCyc_GI5W_4672_MONOMER

692. MNXR62606_i, EC 3.1.1.29
   H2O + Asn-tRNA(Asn) ⇌ 2 H(+) + L-asparagine zwitterion + tRNA(Asn)  (intracellular)
   Genes: MetaCyc_GI5W_3655_MONOMER

693. MNXR21744_i, EC 5.4.99.23
   a 23S rRNA pseudouridine1911/1915/1917 ⇌ a 23S rRNA uridine1911/1915/1917  (intracellular)
   Genes: MetaCyc_GI5W_1422_MONOMER or MetaCyc_GI5W_2315_MONOMER

694. RXN-14006
   S-methyl-5-thio-D-ribulose 1-phosphate(2-) ⇌ 1-methylthio-xylulose 5-phosphate: C6H11O7PS  (intracellular)

695. MNXR61477_i, EC 3.8.1.10, 3.8.1.2
   H2O + an (S)-2-haloacid ⇌ (R)-2-hydroxyacid + halide  (intracellular)
   Genes: MetaCyc_GI5W_2213_MONOMER or MetaCyc_GI5W_3533_MONOMER or MetaCyc_GI5W_3802_MONOMER

696. MNXR22022_i, EC 3.1.1.1
   H2O + benzyl-6-hydroxy-2-cyclohexene-on-oyl ⇌ H(+) + benzyl alcohol + 6-hydroxy-2-cyclohexen-one-carboxylate  (intracellular)
   Genes: MetaCyc_GI5W_2334_MONOMER or MetaCyc_GI5W_2222_MONOMER

697. MNXR22021_i, EC 3.1.1.1
   H2O + salicyl-6-hydroxy-2-cyclohexene-on-oyl ⇌ H(+) + salicyl alcohol + 6-hydroxy-2-cyclohexen-one-carboxylate  (intracellular)
   Genes: MetaCyc_GI5W_2334_MONOMER or MetaCyc_GI5W_2222_MONOMER

698. MNXR24434_i, EC 3.1.3.12
   trehalose-trans-methoxy-mono-mycolate + phosphate ⇌ 6-O-trans-methoxy-mycolyl-trehalose-6-phosphate + H2O  (intracellular)
   Genes: MetaCyc_GI5W_4257_MONOMER

699. MNXR20666_i, EC 3.1.3.48
   H2O + a protein-L-tyrosine phosphate ⇌ a [protein]-L-tyrosine + phosphate  (intracellular)
   Genes: MetaCyc_GI5W_2564_MONOMER or MetaCyc_GI5W_3542_MONOMER or MetaCyc_GI5W_4563_MONOMER

700. MNXR2316_i, EC 6.3.3.2
   (6R)-5,10-methenyltetrahydrofolate + ADP + phosphate ⇌ (6S)-5-formyltetrahydrofolate(2-) + ATP  (intracellular)
   Genes: MetaCyc_GI5W_4251_MONOMER

701. D-glycero-beta-D-manno-heptose-7-phosphate aldose-ketose-isomerase (MNXR19002_i), EC 5.3.1.28
   sedoheptulose 7-phosphate(2-) ⇌ D-glycero-D-manno-heptose 7-phosphate  (intracellular)
   Genes: MetaCyc_GI5W_633_MONOMER

702. MNXR37313_i
   beta-D-glucose 1-phosphate(2-) ⇌ alpha-D-glucose 1-phosphate(2-)  (intracellular)

703. MNXR37145_i, EC 2.4.1.1
   alpha-maltotetraose + alpha-D-glucose 1-phosphate(2-) ⇌ glycogen + phosphate  (intracellular)
   Genes: MetaCyc_GI5W_4618_MONOMER

704. MNXR63227_i, EC 3.2.1.68
   H2O + glycogen ⇌ linear maltodextrin  (intracellular)
   Genes: MetaCyc_GI5W_3017_MONOMER

705. MNXR61837_i, EC 5.4.99.15
   linear maltodextrin ⇌ a maltooligosyl-trehalose  (intracellular)
   Genes: MetaCyc_GI5W_3019_MONOMER

706. MNXR61690_i, EC 3.2.1.141
   alpha,alpha-trehalose + linear maltodextrin ⇌ a maltooligosyl-trehalose  (intracellular)
   Genes: MetaCyc_GI5W_2051_MONOMER or MetaCyc_GI5W_3018_MONOMER

707. MNXR62565_i, EC 3.2.1.-
   starch + H2O ⇌ D-glucopyranose + linear maltodextrin + beta-maltose  (intracellular)
   Genes: MetaCyc_GI5W_2051_MONOMER

708. MNXR62566_i, EC 2.4.1.25
   linear maltodextrin + alpha-D-glucose ⇌ linear maltodextrin + beta-maltose  (intracellular)
   Genes: MetaCyc_GI5W_3019_MONOMER

709. 1,4-alpha-D-Glucan:orthophosphate alpha-D-glucosyltransferase (MNXR59286_i), EC 2.4.1.1
   linear maltodextrin + phosphate ⇌ linear maltodextrin + alpha-D-glucose 1-phosphate(2-)  (intracellular)
   Genes: MetaCyc_GI5W_4618_MONOMER

710. alpha,alpha-trehalose:phosphate alpha-D-glucosyltransferase (MNXR33869_i), EC 2.4.1.231
   alpha,alpha-trehalose + phosphate ⇌ alpha-D-glucose 1-phosphate(2-) + alpha-D-glucose  (intracellular)
   Genes: MetaCyc_GI5W_2050_MONOMER

711. MNXR61970_i, EC 2.4.1.18
   alpha-D-glucose ⇌ glycogen  (intracellular)
   Genes: MetaCyc_GI5W_2052_MONOMER

712. MNXR22897_i, EC 2.4.1.18
   glycogen ⇌ a glucosylated glycogenin  (intracellular)

713. MNXR61973_i, EC 2.4.1.1
   limit dextrin + alpha-D-glucose 1-phosphate(2-) ⇌ glycogen + phosphate  (intracellular)
   Genes: MetaCyc_GI5W_4618_MONOMER

714. MNXR61972_i, EC 2.4.1.21
   ADP + alpha-D-glucose ⇌ ADP-D-glucose + alpha-D-glucose  (intracellular)
   Genes: MetaCyc_GI5W_3020_MONOMER

715. MNXR39720_i, EC 3.2.1.20
   H2O + alpha-maltotriose ⇌ beta-maltose + alpha-D-glucose  (intracellular)

716. MNXR61672_i, EC 3.2.1.1
   starch + H2O ⇌ glucose + beta-maltose  (intracellular)
   Genes: MetaCyc_GI5W_2051_MONOMER

717. MNXR36980_i, EC 5.4.99.16
   alpha,alpha-trehalose ⇌ beta-maltose  (intracellular)
   Genes: MetaCyc_GI5W_2050_MONOMER

718. MNXR39730_i, EC 2.4.1.25
   beta-D-glucose + alpha-maltotetraose ⇌ alpha-maltotriose + beta-maltose  (intracellular)
   Genes: MetaCyc_GI5W_3019_MONOMER

719. MNXR39737_i, EC 2.4.1.1
   alpha-maltotriose + alpha-D-glucose 1-phosphate(2-) ⇌ alpha-maltotetraose + phosphate  (intracellular)
   Genes: MetaCyc_GI5W_4618_MONOMER

720. MNXR63884_i, EC 3.2.1.33
   H2O + limit dextrin ⇌ alpha-maltotetraose + a debranched limit dextrin  (intracellular)
   Genes: MetaCyc_GI5W_3017_MONOMER

721. MNXR37839_i, EC 2.4.1.1
   alpha-D-glucose 1-phosphate(2-) ⇌ a debranched limit dextrin + phosphate  (intracellular)
   Genes: MetaCyc_GI5W_4618_MONOMER

722. MNXR19762_i, EC 3.2.1.33
   beta-D-glucose + a debranched limit dextrin ⇌ a limit dextrin with short branches + H2O  (intracellular)

723. MNXR63669_i, EC 2.4.1.25
   limit dextrin ⇌ a limit dextrin with short branches  (intracellular)
   Genes: MetaCyc_GI5W_3019_MONOMER

724. MNXR62592_i, EC 2.4.1.25
   alpha-maltotriose + glucan ⇌ D-glucopyranose + glucan  (intracellular)
   Genes: MetaCyc_GI5W_3019_MONOMER

725. D-Glucose-1-phosphate phosphohydrolase (MNXR33042_i), EC 3.1.3.10
   H2O + alpha-D-glucose 1-phosphate(2-) ⇌ D-glucopyranose + phosphate  (intracellular)

726. MNXR63785_i
   H(+) + UDP + alpha,alpha-trehalose ⇌ D-glucopyranose + UDP-D-glucose(2-)  (intracellular)
   Genes: MetaCyc_GI5W_2050_MONOMER

727. MNXR63373_i, EC 2.4.1.18
   alpha-D-glucose ⇌ starch  (intracellular)
   Genes: MetaCyc_GI5W_2052_MONOMER

728. MNXR22478_i, EC 3.2.1.1
   starch + H2O ⇌ a large-branched glucan  (intracellular)
   Genes: MetaCyc_GI5W_2051_MONOMER

729. MNXR61734_i, EC 3.2.1.1, 3.2.1.98
   H2O + alpha-D-glucose ⇌ alpha-maltohexaose + alpha-D-glucose  (intracellular)
   Genes: MetaCyc_GI5W_2051_MONOMER

730. MNXR22483_i, EC 2.4.1.25
   a long-linear glucan + alpha-D-glucose ⇌ a short glucan  (intracellular)
   Genes: MetaCyc_GI5W_3019_MONOMER

731. MNXR22480_i, EC 3.2.1.1
   H2O + a long-linear glucan ⇌ a short glucan  (intracellular)
   Genes: MetaCyc_GI5W_2051_MONOMER

732. MNXR61869_i, EC 3.2.1.1
   H2O + alpha-D-glucose ⇌ alpha-maltopentaose + alpha-D-glucose  (intracellular)
   Genes: MetaCyc_GI5W_2051_MONOMER

733. MNXR13851_i, EC 3.2.1.28
   beta-D-glucose + alpha-D-glucose ⇌ alpha,alpha-trehalose + H2O  (intracellular)
   Genes: MetaCyc_GI5W_217_MONOMER or MetaCyc_GI5W_2145_MONOMER

734. MNXR63885_i, EC 2.4.1.1
   phosphate + alpha-D-glucose ⇌ alpha-D-glucose 1-phosphate(2-) + alpha-D-glucose  (intracellular)
   Genes: MetaCyc_GI5W_4618_MONOMER

735. MNXR37560_i, EC 2.4.1.1
   a linear malto-oligosaccharide + phosphate ⇌ a linear malto-oligosaccharide + alpha-D-glucose 1-phosphate(2-)  (intracellular)
   Genes: MetaCyc_GI5W_4618_MONOMER

736. MNXR37629_i, EC 2.4.1.1
   a long-linear glucan + phosphate ⇌ a long-linear glucan + alpha-D-glucose 1-phosphate(2-)  (intracellular)
   Genes: MetaCyc_GI5W_4618_MONOMER

737. MNXR9190_i, EC 5.4.99.25
   a tRNA pseudouridine55 ⇌ a tRNA uridine55  (intracellular)
   Genes: MetaCyc_GI5W_2306_MONOMER

738. MNXR48354_i, EC 5.4.99.12
   a tRNA pseudouridine38-40 ⇌ a tRNA uridine38-40  (intracellular)
   Genes: MetaCyc_GI5W_2306_MONOMER or MetaCyc_GI5W_3187_MONOMER

739. MNXR63871_i
   ADP + single-stranded DNA + phosphate ⇌ a supercoiled duplex DNA + ATP  (intracellular)
   Genes: MetaCyc_GI5W_13_MONOMER or MetaCyc_GI5W_181_MONOMER or MetaCyc_GI5W_185_MONOMER or MetaCyc_GI5W_594_MONOMER or MetaCyc_GI5W_648_MONOMER or MetaCyc_GI5W_677_MONOMER or MetaCyc_GI5W_1943_MONOMER or MetaCyc_GI5W_2673_MONOMER or MetaCyc_GI5W_3223_MONOMER or MetaCyc_GI5W_3279_MONOMER or MetaCyc_GI5W_4052_MONOMER or MetaCyc_GI5W_4527_MONOMER

740. MNXR20037_i, EC 5.3.3.14
   a cis-Δ3-decenoyl-[acp] ⇌ a trans-Δ2-decenoyl-[acp]  (intracellular)

741. MNXR19655_i, EC 3.1.22.4
   DNA combined with exogenous DNA to form a recombinational junction ⇌ resolution of recombinational junction formation of two intact strands  (intracellular)
   Genes: MetaCyc_GI5W_836_MONOMER or MetaCyc_GI5W_4284_MONOMER

742. MNXR9191_i, EC 5.4.99.26
   a tRNA pseudouridine65 ⇌ a tRNA uridine65  (intracellular)
   Genes: MetaCyc_GI5W_2306_MONOMER

743. MNXR24433_i, EC 3.1.3.12
   trehalose-cis-methoxy-mono-mycolate + phosphate ⇌ 6-O-cis-methoxy-mycolyl-trehalose-6-phosphate + H2O  (intracellular)
   Genes: MetaCyc_GI5W_4257_MONOMER

744. MNXR20373_i, EC 2.7.1.6
   H(+) + alpha-D-galactose 1-phosphate(2-) + ADP ⇌ ATP + alpha-D-galactose  (intracellular)

745. MNXR8754_i, EC 5.1.3.3, 5.1.3.-
   beta-D-galactose ⇌ alpha-D-galactose  (intracellular)
   Genes: MetaCyc_GI5W_1050_MONOMER or MetaCyc_GI5W_2288_MONOMER

746. MNXR24216_i, EC 3.2.2.20
   3-methyladenine + a DNA containing a purinic site ⇌ a DNA with alkylated adenine + H2O  (intracellular)
   Genes: MetaCyc_GI5W_777_MONOMER

747. MNXR9192_i, EC 5.4.99.27
   a tRNA pseudouridine13 ⇌ a tRNA uridine13  (intracellular)
   Genes: MetaCyc_GI5W_2306_MONOMER

748. MNXR49662_i, EC 3.2.1.4
   cellodextrin ⇌ cellulose + H2O  (intracellular)
   Genes: MetaCyc_GI5W_2130_MONOMER

749. D-ribose pyranase (MNXR17944_i), EC 5.-.-.-, 5.4.99.-, 5.5.1.n1
   beta-D-ribopyranose ⇌ beta-D-ribose  (intracellular)
   Genes: MetaCyc_GI5W_4248_MONOMER

750. MNXR20312_i
   a protein with oxidized disulfide bonds ⇌ a protein with reduced sulfide groups  (intracellular)
   Genes: MetaCyc_GI5W_4034_MONOMER or MetaCyc_GI5W_4393_MONOMER

751. MNXR61689_i, EC 3.2.1.14
   H2O + chitin ⇌ chitodextrin  (intracellular)
   Genes: MetaCyc_GI5W_3482_MONOMER

752. MNXR62643_i, EC 3.2.1.14
   H2O + chitodextrin ⇌ N,N'-diacetylchitobiose  (intracellular)
   Genes: MetaCyc_GI5W_3482_MONOMER

753. MNXR62644_i, EC 3.2.1.14
   H2O + chitodextrin ⇌ beta-D-GlcpNAc-(1->4)-beta-D-GlcpNAc-(1->4)-beta-D-GlcpNAc  (intracellular)
   Genes: MetaCyc_GI5W_3482_MONOMER

754. MNXR24139_i, EC 3.2.2.23
   an AP(apurinic or apyrimidinic) site created by glycosylic bond cleavage ⇌ a damaged DNA (purine or pyrimidine)  (intracellular)
   Genes: MetaCyc_GI5W_1868_MONOMER or MetaCyc_GI5W_3648_MONOMER

755. MNXR24324_i, EC 3.1.13.1
   AMP + RNase II substrate with no poly-A tail ⇌ RNase II poly-A substrate mRNA  (intracellular)
   Genes: MetaCyc_GI5W_846_MONOMER or MetaCyc_GI5W_3233_MONOMER or MetaCyc_GI5W_3022_MONOMER

756. MNXR62226_i, EC 4.1.2.25
   glycolaldehyde + 2-amino-6-(hydroxymethyl)-7,8-dihydropteridin-4-ol ⇌ 7,8-dihydromonapterin  (intracellular)
   Genes: MetaCyc_GI5W_4273_MONOMER

757. MNXR63873_i, EC 2.7.7.-
   single-stranded DNA ⇌ a short RNA Segment  (intracellular)
   Genes: MetaCyc_GI5W_1412_MONOMER

758. MNXR11325_i, EC 2.7.8.26
   H(+) + GMP(3-) + adenosylcobalamin 5'-phosphate ⇌ adenosylcobinamide-GDP + alpha-ribazole 5'-phosphate(2-)  (intracellular)
   Genes: MetaCyc_GI5W_932_MONOMER

759. MNXR10991_i, EC 3.5.2.2
   H(+) + N-carbamoylglycine ⇌ hydantoin + H2O  (intracellular)
   Genes: MetaCyc_GI5W_973_MONOMER

760. MNXR24138_i, EC 4.2.99.18
   a DNA containing a apyrimidinic site ⇌ a damaged DNA pyrimidine  (intracellular)
   Genes: MetaCyc_GI5W_1577_MONOMER or MetaCyc_GI5W_288_MONOMER

761. MNXR20822_i, EC 2.3.1.-
   a (R)-3-hydroxycerotoyl-[acp] ⇌ a trans-hexacos-2-enoyl-[acp] + H2O  (intracellular)

762. MNXR61951_i, EC 2.4.1.-
   H(+) + dTDP + alpha-D-FucNAc4-(1->4)-beta-D-ManNAcA-(1->4)-D-GlcNAc-undecaprenyl diphosphate ⇌ beta-D-ManNAcA-(1->4)-alpha-D-GlcNAc-1-diphospho-ditrans,octacis-undecaprenol + dTDP-4-acetamido-4,6-dideoxy-D-galactose  (intracellular)

763. MNXR20028_i, EC 4.2.99.18
   a 3'-terminal unsaturated sugar + a 5'-phosphopolynucleotide ⇌ a DNA containing abasic site  (intracellular)
   Genes: MetaCyc_GI5W_1577_MONOMER or MetaCyc_GI5W_288_MONOMER

764. MNXR24436_i, EC 3.1.3.12
   trehalose-trans-keto-mono-mycolate + phosphate ⇌ 6-O-trans-keto-mycolyl-trehalose-6-phosphate + H2O  (intracellular)
   Genes: MetaCyc_GI5W_4257_MONOMER

765. MNXR19906_i, EC 3.4.21.88
   cleaved repressor LexA ⇌ repressor LexA  (intracellular)
   Genes: MetaCyc_GI5W_2590_MONOMER

766. MNXR24877_i, EC 4.2.1.82
   2-dehydro-3-deoxy-D-arabinonate + H2O ⇌ D-xylonate  (intracellular)
   Genes: MetaCyc_GI5W_756_MONOMER

767. MNXR20475_i, EC 2.7.1.95
   H(+) + a kanamycin-3-phosphate + ADP ⇌ kanamycins + ATP  (intracellular)
   Genes: MetaCyc_GI5W_3112_MONOMER

768. MNXR24096_i, EC 1.14.13.105
   H(+) + 3-isopropenyl-6-oxoheptanoate ⇌ 7-hydroxy-4-isopropenyl-7-methyloxepan-2-one  (intracellular)

769. MNXR62032_i, EC 5.1.99.1
   (S)-methylmalonyl-CoA ⇌ (R)-methylmalonyl-CoA  (intracellular)
   Genes: MetaCyc_GI5W_4264_MONOMER

770. MNXR9193_i, EC 5.4.99.28
   a tRNA pseudouridine32 ⇌ a tRNA uridine32  (intracellular)
   Genes: MetaCyc_GI5W_1422_MONOMER or MetaCyc_GI5W_2306_MONOMER or MetaCyc_GI5W_2315_MONOMER

771. MNXR20792_i
   (S)-4,5-dihydroxypentane-2,3-dione ⇌ (2S,4S)-2-methyl-2,4-dihydroxydihydrofuran-3-one  (intracellular)

772. MNXR20794_i
   H2O + (2S,4S)-2-methyl-2,4-dihydroxydihydrofuran-3-one ⇌ (2S,4S)-2-methyl-2,3,3,4-tetrahydroxytetrahydrofuran  (intracellular)

773. MNXR22398_i
   2,3-diketogulonate ⇌ 2-carboxy-L-xylonolactone  (intracellular)

774. MNXR22399_i
   H2O + 2-carboxy-L-xylonolactone ⇌ H(+) + 2-carboxy-L-threo-pentonate  (intracellular)

775. MNXR62102_i, EC 2.5.1.17
   ATP + cob(I)yrinate a,c-diamide ⇌ adenosylcob(III)yrinate a,c-diamide + triphosphate(4-)  (intracellular)
   Genes: MetaCyc_GI5W_98_MONOMER or MetaCyc_GI5W_1558_MONOMER

776. MNXR24432_i, EC 3.1.3.12
   alpha,alpha'-trehalose 6-mycolate + phosphate ⇌ 6-O-mycolyl-trehalose-6-phosphate + H2O  (intracellular)
   Genes: MetaCyc_GI5W_4257_MONOMER

777. MNXR22400_i
   cyclic- 3,4-O-oxalyl-L-threonate ⇌ cyclic-2,3-O-oxalyl-L-threonate  (intracellular)

778. MNXR61929_i, EC 4.1.99.3
   cyclobutadipyrimidine ⇌ DNA-Adjacent-Pyrimidines  (intracellular)
   Genes: MetaCyc_GI5W_910_MONOMER

779. MNXR9339_i, EC 3.1.3.73
   H2O + adenosylcobalamin 5'-phosphate ⇌ adenosylcobalamin + phosphate  (intracellular)

780. MNXR61838_i, EC 5.99.1.3
   ATP + double-stranded DNA ⇌ a negatively supercoiled DNA + ADP + phosphate  (intracellular)
   Genes: MetaCyc_GI5W_3_MONOMER or MetaCyc_GI5W_1345_MONOMER or MetaCyc_GI5W_1347_MONOMER or MetaCyc_GI5W_3319_MONOMER

781. MNXR20040_i, EC 5.99.1.2
   a negatively supercoiled DNA ⇌ a relaxed DNA  (intracellular)
   Genes: MetaCyc_GI5W_1507_MONOMER or MetaCyc_GI5W_559_MONOMER or MetaCyc_GI5W_4689_MONOMER

782. MNXR9197_i, EC 5.4.99.20
   a 23S rRNA pseudouridine2457 ⇌ a 23S rRNA uridine2457  (intracellular)
   Genes: MetaCyc_GI5W_1422_MONOMER or MetaCyc_GI5W_2315_MONOMER

783. MNXR24087_i, EC 3.1.3.-
   H2O + a protein L-serine phosphate ⇌ a [protein]-L-serine + phosphate  (intracellular)
   Genes: MetaCyc_GI5W_1483_MONOMER or MetaCyc_GI5W_3280_MONOMER or MetaCyc_GI5W_3621_MONOMER or MetaCyc_GI5W_4743_MONOMER

784. MNXR55552_i, EC 2.7.6.5
   H(+) + guanosine 3',5'-bis(diphosphate) + AMP ⇌ ATP + GDP(2-)  (intracellular)
   Genes: MetaCyc_GI5W_1603_MONOMER or MetaCyc_GI5W_3626_MONOMER

785. RXN-14063
   adenosylcobinamide + GTP ⇌ adenosylcobinamide phosphate(1-) + GDP(2-) + H(+)  (intracellular)

786. MNXR61609_i, EC 2.7.1.156
   H(+) + a purine diphosphate + adenosylcobinamide phosphate(1-) ⇌ a purine triphosphate + adenosylcobinamide  (intracellular)
   Genes: MetaCyc_GI5W_1554_MONOMER

787. MNXR61842_i, EC 6.3.1.10
   H(+) + adenosylcobinamide + ADP + phosphate ⇌ 1-amino-propan-2-ol + ATP + adenosylcobyrate  (intracellular)
   Genes: MetaCyc_GI5W_1560_MONOMER

788. MNXR63988_i, EC 1.17.4.-
   H2O + dGDP + an oxidized NrdH glutaredoxin-like protein ⇌ GDP(2-) + a reduced NrdH glutaredoxin-like protein  (intracellular)

789. MNXR62119_i, EC 1.17.4.-
   CDP + an oxidized NrdH glutaredoxin-like protein ⇌ H2O + dCDP + a reduced NrdH glutaredoxin-like protein  (intracellular)

790. MNXR63986_i, EC 1.17.4.-
   UDP + a reduced NrdH glutaredoxin-like protein ⇌ H2O + dUDP + an oxidized NrdH glutaredoxin-like protein  (intracellular)

791. MNXR63987_i, EC 1.17.4.-
   H2O + dADP + an oxidized NrdH glutaredoxin-like protein ⇌ ADP + a reduced NrdH glutaredoxin-like protein  (intracellular)

792. ATP:1,6-anhydro-N-acetylmuramate 6-phosphotransferase (MNXR726_i), EC 2.7.1.170
   H2O + 1,6-anhydro-N-acetyl-beta-muramate + ATP ⇌ H(+) + N-acetyl-beta-muramate 6-phosphate + ADP  (intracellular)
   Genes: MetaCyc_GI5W_4094_MONOMER

793. MNXR56429_i, EC 3.1.3.3
   H(+) + serine zwitterion + phosphate ⇌ H(+) + O-phosphonatooxyserine(2-) + H2O  (intracellular)
   Genes: MetaCyc_GI5W_1591_MONOMER

794. MNXR9196_i, EC 5.4.99.19
   a 16S rRNA pseudouridine516 ⇌ a 16S rRNA uridine516  (intracellular)
   Genes: MetaCyc_GI5W_1446_MONOMER

795. beta-Lactamhydrolase (MNXR37040_i), EC 3.5.2.6
   beta-lactam + H2O ⇌ a substituted β-amino acid  (intracellular)
   Genes: MetaCyc_GI5W_182_MONOMER or MetaCyc_GI5W_2584_MONOMER

796. MNXR19366_i, EC 2.3.1.100
   CoA + O-palmitoyl-[myelin proteolipid] ⇌ MNXM19499_i + palmitoyl-CoA  (intracellular)
   Genes: MetaCyc_GI5W_4569_MONOMER

797. MNXR24228_i, EC 3.5.1.28
   GlcNAc-1,6-anhMurNAc-L-Ala-γ-D-Glu-DAP-D-Ala + H2O ⇌ N-acetyl-β-D-glucosamine(anhydrous)-N-acetylmuramate + L-alanyl-gamma-D-glutamyl-meso-diaminopimelate-D-alanine  (intracellular)
   Genes: MetaCyc_GI5W_868_MONOMER or MetaCyc_GI5W_3133_MONOMER or MetaCyc_GI5W_4295_MONOMER or MetaCyc_GI5W_1310_MONOMER

798. MNXR9199_i, EC 5.4.99.22
   a pseudouridine2605 in 23S rRNA ⇌ a 23S rRNA uridine2605  (intracellular)
   Genes: MetaCyc_GI5W_1422_MONOMER or MetaCyc_GI5W_1424_MONOMER or MetaCyc_GI5W_2315_MONOMER

799. MNXR61645_i, EC 3.1.21.1
   double-stranded DNA ⇌ a 5' phosphodinucleotide + a 5'-phosphooligonucleotide  (intracellular)
   Genes: MetaCyc_GI5W_3437_MONOMER

800. MNXR24435_i, EC 3.1.3.12
   trehalose-cis-keto-mono-mycolate + phosphate ⇌ 6-O-cis-keto-mycolyl-trehalose-6-phosphate + H2O  (intracellular)
   Genes: MetaCyc_GI5W_4257_MONOMER

801. MNXR63918_i, EC 3.1.2.-
   H2O + 3-trans,5-cis-tetradecadienoyl-CoA ⇌ H(+) + CoA + 3-trans,5-cis-tetradecadienoate  (intracellular)

802. MNXR62124_i
   (S)-4,5-dihydroxypentane-2,3-dione ⇌ (2R,4S)-2-methyl-2,4-dihydroxydihydrofuran-3-one  (intracellular)

803. MNXR62125_i
   H2O + (2R,4S)-2-methyl-2,4-dihydroxydihydrofuran-3-one ⇌ (2R,4S)-2-methyltetrahydrofuran-2,3,3,4-tetrol  (intracellular)

804. MNXR24544_i, EC 2.3.1.-
   a (R)-3-hydroxylignoceroyl-[acp] ⇌ a trans-tetracos-2-enoyl-[acp] + H2O  (intracellular)

805. BIOMASS_REACTION
   glycine + L-tyrosine zwitterion + L-aspartate(1-) + L-lysinium(1+) + L-threonine zwitterion + L-isoleucine zwitterion + L-leucine zwitterion + L-valine zwitterion + L-argininium(1+) + L-asparagine zwitterion + glutamate(1-) + L-glutamine zwitterion + L-proline + L-histidine zwitterion + L-alanine zwitterion + L-serine + L-cysteine zwitterion + L-methionine zwitterion + L-phenylalanine + L-tryptophan zwitterion + AMP + GMP(3-) + CMP + UMP(2-) + dAMP + dGMP(2-) + dCMP(2-) + dTMP + glycogen + ATP → ADP + phosphate + biomass  (biomass)

806. MNXR20341_i, EC 3.6.1.11
   H2O + long chain polyphosphate ⇌ long chain polyphosphate + phosphate  (intracellular)
   Genes: MetaCyc_GI5W_2657_MONOMER

807. MNXR20651_i, EC 2.7.4.1
   ATP + long chain polyphosphate ⇌ long chain polyphosphate + ADP  (intracellular)
   Genes: MetaCyc_GI5W_2654_MONOMER

808. MNXR19827_i, EC 3.4.11.-, 3.4.11.2, 3.4.21.-
   polypeptide ⇌ 2 polypeptide  (intracellular)
   Genes: MetaCyc_GI5W_1864_MONOMER

809. MNXR20759_i, EC 5.3.2.5
   H(+) + 5-(methylsulfanyl)-2,3-dioxopentyl phosphate(2-) ⇌ 5-(methylsulfanyl)-2,3-dioxopentyl phosphate(2-)  (intracellular)
   Genes: MetaCyc_GI5W_4373_MONOMER